One subsystem of EMBL GEMs Paenibacillus massiliensis 2301065 DSM 16942, a genome-scale metabolic model of Paenibacillus massiliensis 2301065 DSM 16942: 123 reactions and 72 genes.
The model file names no subsystems; reactions are grouped by the subsystem or pathway that their identifiers have in BiGG, VMH, KEGG or MetaCyc, so a group may be only a fragment of its pathway.

reaction | equation | compartment | EC | gene rule | PMID
1,2 diacylglycerol transport via flipping (periplasm to cytoplasm, n-C12:0) | 1,2-Diacyl-sn-glycerol (didodecanoyl, n-C12:0) [periplasm] → 1,2-Diacyl-sn-glycerol (didodecanoyl, n-C12:0) [cytosol] | several | - | - | -
1,2 diacylglycerol transport via flipping (periplasm to cytoplasm, n-C14:0) | 1,2-Diacyl-sn-glycerol (ditetradecanoyl, n-C14:0) [periplasm] → 1,2-Diacyl-sn-glycerol (ditetradecanoyl, n-C14:0) [cytosol] | several | - | - | -
1,2 diacylglycerol transport via flipping (periplasm to cytoplasm, n-C16:0) | 1,2-Diacyl-sn-glycerol (dihexadecanoyl, n-C16:0) [periplasm] → 1,2-Diacyl-sn-glycerol (dihexadecanoyl, n-C16:0) [cytosol] | several | - | - | -
1,2 diacylglycerol transport via flipping (periplasm to cytoplasm, n-C16:1) | 1,2-Diacyl-sn-glycerol (dihexadec-9-enoyl, n-C16:1) [periplasm] → 1,2-Diacyl-sn-glycerol (dihexadec-9-enoyl, n-C16:1) [cytosol] | several | - | - | -
1,2 diacylglycerol transport via flipping (periplasm to cytoplasm, n-C18:0) | 1,2-Diacyl-sn-glycerol (dioctadecanoyl, n-C18:0) [periplasm] → 1,2-Diacyl-sn-glycerol (dioctadecanoyl, n-C18:0) [cytosol] | several | - | - | -
1,2 diacylglycerol transport via flipping (periplasm to cytoplasm, n-C18:1) | 1,2-Diacyl-sn-glycerol (dioctadec-11-enoyl, n-C18:1) [periplasm] → 1,2-Diacyl-sn-glycerol (dioctadec-11-enoyl, n-C18:1) [cytosol] | several | - | - | -
2-Acyl-sn-glycero-3-phosphoethanolamine (n-C12:0) transporter via facilitated diffusion (periplasm) | 2-Acyl-sn-glycero-3-phosphoethanolamine (n-C12:0) [periplasm] → 2-Acyl-sn-glycero-3-phosphoethanolamine (n-C12:0) [cytosol] | several | - | - | -
2-Acyl-sn-glycero-3-phosphoethanolamine (n-C14:0) transporter via facilitated diffusion (periplasm) | 2-Acyl-sn-glycero-3-phosphoethanolamine (n-C14:0) [periplasm] → 2-Acyl-sn-glycero-3-phosphoethanolamine (n-C14:0) [cytosol] | several | - | - | -
2-Acyl-sn-glycero-3-phosphoethanolamine (n-C14:1) transporter via facilitated diffusion (periplasm) | 2-Acyl-sn-glycero-3-phosphoethanolamine (n-C14:1) [periplasm] → 2-Acyl-sn-glycero-3-phosphoethanolamine (n-C14:1) [cytosol] | several | - | - | -
2-Acyl-sn-glycero-3-phosphoethanolamine (n-C16:0) transporter via facilitated diffusion (periplasm) | 2-Acyl-sn-glycero-3-phosphoethanolamine (n-C16:0) [periplasm] → 2-Acyl-sn-glycero-3-phosphoethanolamine (n-C16:0) [cytosol] | several | - | - | -
2-Acyl-sn-glycero-3-phosphoethanolamine (n-C16:1) transporter via facilitated diffusion (periplasm) | 2-Acyl-sn-glycero-3-phosphoethanolamine (n-C16:1) [periplasm] → 2-Acyl-sn-glycero-3-phosphoethanolamine (n-C16:1) [cytosol] | several | - | - | -
2-Acyl-sn-glycero-3-phosphoethanolamine (n-C18:0) transporter via facilitated diffusion (periplasm) | 2-Acyl-sn-glycero-3-phosphoethanolamine (n-C18:0) [periplasm] → 2-Acyl-sn-glycero-3-phosphoethanolamine (n-C18:0) [cytosol] | several | - | - | -
2-Acyl-sn-glycero-3-phosphoethanolamine (n-C18:1) transporter via facilitated diffusion (periplasm) | 2-Acyl-sn-glycero-3-phosphoethanolamine (n-C18:1) [periplasm] → 2-Acyl-sn-glycero-3-phosphoethanolamine (n-C18:1) [cytosol] | several | - | - | -
2-Acyl-sn-glycero-3-phosphoglycerol (n-C12:0) transporter via facilitated diffusion (periplasm) | 2-Acyl-sn-glycero-3-phosphoglycerol (n-C12:0) [periplasm] → 2-Acyl-sn-glycero-3-phosphoglycerol (n-C12:0) [cytosol] | several | - | - | -
2-Acyl-sn-glycero-3-phosphoglycerol (n-C14:0) transporter via facilitated diffusion (periplasm) | 2-Acyl-sn-glycero-3-phosphoglycerol (n-C14:0) [periplasm] → 2-Acyl-sn-glycero-3-phosphoglycerol (n-C14:0) [cytosol] | several | - | - | -
2-Acyl-sn-glycero-3-phosphoglycerol (n-C14:1) transporter via facilitated diffusion (periplasm) | 2-Acyl-sn-glycero-3-phosphoglycerol (n-C14:1) [periplasm] → 2-Acyl-sn-glycero-3-phosphoglycerol (n-C14:1) [cytosol] | several | - | - | -
2-Acyl-sn-glycero-3-phosphoglycerol (n-C16:0) transporter via facilitated diffusion (periplasm) | 2-Acyl-sn-glycero-3-phosphoglycerol (n-C16:0) [periplasm] → 2-Acyl-sn-glycero-3-phosphoglycerol (n-C16:0) [cytosol] | several | - | - | -
2-Acyl-sn-glycero-3-phosphoglycerol (n-C16:1) transporter via facilitated diffusion (periplasm) | 2-Acyl-sn-glycero-3-phosphoglycerol (n-C16:1) [periplasm] → 2-Acyl-sn-glycero-3-phosphoglycerol (n-C16:1) [cytosol] | several | - | - | -
2-Acyl-sn-glycero-3-phosphoglycerol (n-C18:0) transporter via facilitated diffusion (periplasm) | 2-Acyl-sn-glycero-3-phosphoglycerol (n-C18:0) [periplasm] → 2-Acyl-sn-glycero-3-phosphoglycerol (n-C18:0) [cytosol] | several | - | - | -
2-Acyl-sn-glycero-3-phosphoglycerol (n-C18:1) transporter via facilitated diffusion (periplasm) | 2-Acyl-sn-glycero-3-phosphoglycerol (n-C18:1) [periplasm] → 2-Acyl-sn-glycero-3-phosphoglycerol (n-C18:1) [cytosol] | several | - | - | -
3OXOADPt LPAREN pp RPAREN | H+ [periplasm] + 3-Oxoadipate [periplasm] ⇌ H+ [cytosol] + 3-Oxoadipate [cytosol] | several | - | - | -
4 hydroxyphenylacetate transport in via proton symport periplasm | H+ [periplasm] + 4-Hydroxyphenylacetate [periplasm] → H+ [cytosol] + 4-Hydroxyphenylacetate [cytosol] | several | - | WP_018887503.1 or WP_018887796.1 or WP_018887925.1 | -
Adenine transport via proton symport (reversible) (periplasm) | Adenine [periplasm] + H+ [periplasm] ⇌ Adenine [cytosol] + H+ [cytosol] | several | - | WP_018888306.1 | -
Adenosine transport in via proton symport (periplasm) | Adenosine [periplasm] + H+ [periplasm] ⇌ Adenosine [cytosol] + H+ [cytosol] | several | - | - | -
D-alanyl-D-alanine (DalaDala) transport via ABC system (periplasm) | ATP [cytosol] + H2O [cytosol] + D-Alanyl-D-alanine [periplasm] → ADP [cytosol] + D-Alanyl-D-alanine [cytosol] + H+ [cytosol] + Phosphate [cytosol] | several | - | (WP_018884678.1 and WP_018884679.1 and WP_018885075.1 and WP_018885076.1 and WP_018885077.1) or (WP_018884678.1 and WP_018885075.1 and WP_018885076.1 and WP_018885077.1 and WP_018885167.1) | -
L-alanine transport in via proton symport (periplasm) | L-Alanine [periplasm] + H+ [periplasm] → L-Alanine [cytosol] + H+ [cytosol] | several | - | WP_018885298.1 | -
L-arginine transport via ABC system (periplasm) | ATP [cytosol] + H2O [cytosol] + L-Arginine [periplasm] → ADP [cytosol] + L-Arginine [cytosol] + H+ [cytosol] + Phosphate [cytosol] | several | 3.6.3.21 | WP_018885314.1 and WP_033413370.1 | -
Arginine/ornithine antiporter (periplasm) | Ornithine [cytosol] + L-Arginine [periplasm] ⇌ L-Arginine [cytosol] + Ornithine [periplasm] | several | - | WP_018883446.1 | -
L-ascorbate transport via PEP:Pyr PTS (periplasm) | Phosphoenolpyruvate [cytosol] + L-Ascorbate [periplasm] → L-ascorbate-6-phosphate [cytosol] + Pyruvate [cytosol] | several | - | - | -
Beta-alanine transport in via proton symport (periplasm) | Beta-Alanine [periplasm] + H+ [periplasm] → Beta-Alanine [cytosol] + H+ [cytosol] | several | - | WP_018885298.1 | -
Butanol transport via proton symport (periplasm) | H+ [periplasm] + Butanol [periplasm] ⇌ H+ [cytosol] + Butanol [cytosol] | several | - | - | -
Butanesulfonate transport via ABC system (periplasm) | ATP [cytosol] + H2O [cytosol] + Butanesulfonate [periplasm] → ADP [cytosol] + Butanesulfonate [cytosol] + H+ [cytosol] + Phosphate [cytosol] | several | - | - | -
Benzoate transport in via proton symport (periplasm) | H+ [periplasm] + Benzoate [periplasm] → H+ [cytosol] + Benzoate [cytosol] | several | - | WP_018883249.1 | -
Cellobiose transport via PEPPyr PTS | Phosphoenolpyruvate [cytosol] + Cellobiose [extracellular space] → Pyruvate [cytosol] + 6pgg c [cytosol] | several | - | (WP_018884701.1 and WP_018884805.1 and WP_025681322.1) or (WP_018884701.1 and WP_018884800.1 and WP_018884805.1 and WP_018886789.1 and WP_025681322.1) or (WP_018884701.1 and WP_018885286.1 and WP_018885287.1 and WP_018885288.1 and WP_025681322.1) | -
L-Cysteinylglycine (Cys-Gly) transport via ABC system (periplasm) | ATP [cytosol] + H2O [cytosol] + Cys-Gly [periplasm] → ADP [cytosol] + Cys-Gly [cytosol] + H+ [cytosol] + Phosphate [cytosol] | several | - | (WP_018884678.1 and WP_018884679.1 and WP_018885075.1 and WP_018885076.1 and WP_018885077.1) or (WP_018884678.1 and WP_018885075.1 and WP_018885076.1 and WP_018885077.1 and WP_018885167.1) | -
CO2 transporter via diffusion (periplasm) | CO2 [periplasm] ⇌ CO2 [cytosol] | several | - | none (spontaneous) | -
Cytidine transport in via proton symport (periplasm) | Cytidine [periplasm] + H+ [periplasm] ⇌ Cytidine [cytosol] + H+ [cytosol] | several | - | - | -
D-alanine transport in via proton symport (periplasm) | D-Alanine [periplasm] + H+ [periplasm] → D-Alanine [cytosol] + H+ [cytosol] | several | - | WP_018885298.1 | -
D-arabinose transport via proton antiport (periplasm) | H+ [periplasm] + D Arabinose [cytosol] → H+ [cytosol] + D Arabinose [periplasm] | several | - | WP_018883846.1 or WP_026281287.1 | -
D-serine transport in via proton symport (periplasm) | H+ [periplasm] + D-Serine [periplasm] → H+ [cytosol] + D-Serine [cytosol] | several | - | WP_018885298.1 | -
Ethanesulfonate transport via ABC system (periplasm) | ATP [cytosol] + H2O [cytosol] + Ethanesulfonate [periplasm] → ADP [cytosol] + Ethanesulfonate [cytosol] + H+ [cytosol] + Phosphate [cytosol] | several | - | - | -
Ethanol reversible transport via diffusion (periplasm) | Ethanol [periplasm] ⇌ Ethanol [cytosol] | several | - | none (spontaneous) | -
Fatty-acid--CoA ligase (isovalerate transport via vectoral Co-A coupling) | ATP [cytosol] + CoA [cytosol] + H+ [periplasm] + 3-Methylbutanoic acid [periplasm] → AMP [cytosol] + H+ [cytosol] + Diphosphate [cytosol] + Isovaleryl-CoA [cytosol] | several | - | - | -
Enterochelin transport (secretion) | Enterochelin [cytosol] + H+ [periplasm] → H+ [cytosol] + Enterochelin [periplasm] | several | - | WP_018885282.1 | -
D-galactose transport in via proton symport (periplasm) | D-Galactose [periplasm] + H+ [periplasm] → D-Galactose [cytosol] + H+ [cytosol] | several | - | WP_018883574.1 or WP_018885852.1 | -
D-galacturonate transport via proton symport, reversible (periplasm) | D-Galacturonate [periplasm] + H+ [periplasm] ⇌ D-Galacturonate [cytosol] + H+ [cytosol] | several | - | - | -
D-gluconate transport via proton symport, reversible (periplasm) | D-Gluconate [periplasm] + H+ [periplasm] ⇌ D-Gluconate [cytosol] + H+ [cytosol] | several | - | WP_018886863.1 | -
D-glucose transport in via proton symport (periplasm) | D-Glucose [periplasm] + H+ [periplasm] → D-Glucose [cytosol] + H+ [cytosol] | several | - | WP_018883574.1 or WP_018885852.1 | -
D-glucuronate transport via proton symport, reversible (periplasm) | D-Glucuronate [periplasm] + H+ [periplasm] ⇌ D-Glucuronate [cytosol] + H+ [cytosol] | several | - | WP_018885162.1 | -
L-glutamine transport via ABC system (periplasm) | ATP [cytosol] + H2O [cytosol] + L-Glutamine [periplasm] → ADP [cytosol] + L-Glutamine [cytosol] + H+ [cytosol] + Phosphate [cytosol] | several | 3.6.3.21 | (WP_018885314.1 and WP_033413370.1) or (WP_018883044.1 and WP_018883045.1 and WP_018886050.1) or (WP_018883044.1 and WP_018886050.1 and WP_018887080.1) | -
L-glutamate transport via proton symport, reversible (periplasm) | L-Glutamate [periplasm] + H+ [periplasm] ⇌ L-Glutamate [cytosol] + H+ [cytosol] | several | - | - | -
Glycerol transport via channel (periplasm) | Glycerol [cytosol] ⇌ Glycerol [periplasm] | several | - | none (spontaneous) | -
Glycine transport in via proton symport (periplasm) | Glycine [periplasm] + H+ [periplasm] → Glycine [cytosol] + H+ [cytosol] | several | - | WP_018885298.1 | -
H2O transport via diffusion (periplasm) | H2O [periplasm] ⇌ H2O [cytosol] | several | - | none (spontaneous) | -
Hexanoate transport via proton symport, reversible (periplasm) | H+ [periplasm] + Hexanoate (n-C6:0) [periplasm] ⇌ H+ [cytosol] + Hexanoate (n-C6:0) [cytosol] | several | - | - | -
L-histidine transport via ABC system (periplasm) | ATP [cytosol] + H2O [cytosol] + L-Histidine [periplasm] → ADP [cytosol] + H+ [cytosol] + L-Histidine [cytosol] + Phosphate [cytosol] | several | 3.6.3.21 | WP_018885314.1 and WP_033413370.1 | -
L-histidine reversible transport via proton symport (periplasm) | H+ [periplasm] + L-Histidine [periplasm] ⇌ H+ [cytosol] + L-Histidine [cytosol] | several | - | WP_018884547.1 | -
Isethionate transport via ABC system (periplasm) | ATP [cytosol] + H2O [cytosol] + Isethionic acid [periplasm] → ADP [cytosol] + H+ [cytosol] + Isethionic acid [cytosol] + Phosphate [cytosol] | several | - | - | -
Lactose transport via proton aniport (periplasm) | Lactose [cytosol] + H+ [periplasm] → H+ [cytosol] + Lactose [periplasm] | several | - | WP_018883846.1 | -
2-O-alpha-mannosyl-D-glycerate transport via PEP:Pyr PTS (periplasm) | Phosphoenolpyruvate [cytosol] + 2(alpha-D-Mannosyl)-D-glycerate [periplasm] → 2(alpha-D-Mannosyl-6-phosphate)-D-glycerate [cytosol] + Pyruvate [cytosol] | several | - | - | -
Methanol reversible transport via diffusion (periplasm) | Methanol [periplasm] ⇌ Methanol [cytosol] | several | - | none (spontaneous) | -
S-methylmethionine permease (periplasm) | H+ [periplasm] + S-Methyl-L-methionine [periplasm] → H+ [cytosol] + S-Methyl-L-methionine [cytosol] | several | - | WP_018885036.1 | -
Methanesulfonate transport via ABC system (periplasm) | ATP [cytosol] + H2O [cytosol] + Methanesulfonate [periplasm] → ADP [cytosol] + H+ [cytosol] + Methanesulfonate [cytosol] + Phosphate [cytosol] | several | - | - | -
Nickel transport out via antiport (periplasm) | Nickel [cytosol] + H+ [periplasm] + Potassium [periplasm] → H+ [cytosol] + Potassium [cytosol] + Nickel [periplasm] | several | - | - | -
Nitrate transport in via proton symport (periplasm) | H+ [periplasm] + Nitrate [periplasm] → H+ [cytosol] + Nitrate [cytosol] | several | - | WP_018884317.1 | -
Oxalate:Formate antiporter (periplasm) | Formate [cytosol] + Oxalate [periplasm] ⇌ Oxalate [cytosol] + Formate [periplasm] | several | - | WP_018887757.1 | -
Phosphatidate transport via ABC system (n-C12:0, periplasm) | ATP [cytosol] + H2O [cytosol] + 1,2-didodecanoyl-sn-glycerol 3-phosphate [cytosol] → ADP [cytosol] + H+ [cytosol] + Phosphate [cytosol] + 1,2-didodecanoyl-sn-glycerol 3-phosphate [periplasm] | several | - | WP_018883285.1 or WP_018886469.1 | -
Phosphatidate transport via ABC system (n-C14:0, periplasm) | ATP [cytosol] + H2O [cytosol] + 1,2-ditetradecanoyl-sn-glycerol 3-phosphate [cytosol] → ADP [cytosol] + H+ [cytosol] + Phosphate [cytosol] + 1,2-ditetradecanoyl-sn-glycerol 3-phosphate [periplasm] | several | - | WP_018883285.1 or WP_018886469.1 | -
Phosphatidate transport via ABC system (n-C16:0, periplasm) | ATP [cytosol] + H2O [cytosol] + 1,2-dihexadecanoyl-sn-glycerol 3-phosphate [cytosol] → ADP [cytosol] + H+ [cytosol] + Phosphate [cytosol] + 1,2-dihexadecanoyl-sn-glycerol 3-phosphate [periplasm] | several | - | WP_018883285.1 or WP_018886469.1 | -
Phosphatidate transport via ABC system (n-C16:1, periplasm) | ATP [cytosol] + H2O [cytosol] + 1,2-dihexadec-9-enoyl-sn-glycerol 3-phosphate [cytosol] → ADP [cytosol] + H+ [cytosol] + Phosphate [cytosol] + 1,2-dihexadec-9-enoyl-sn-glycerol 3-phosphate [periplasm] | several | - | WP_018883285.1 or WP_018886469.1 | -
Phosphatidate transport via ABC system (n-C18:0, periplasm) | ATP [cytosol] + H2O [cytosol] + 1,2-dioctadecanoyl-sn-glycerol 3-phosphate [cytosol] → ADP [cytosol] + H+ [cytosol] + Phosphate [cytosol] + 1,2-dioctadecanoyl-sn-glycerol 3-phosphate [periplasm] | several | - | WP_018883285.1 or WP_018886469.1 | -
Phosphatidate transport via ABC system (n-C18:1, periplasm) | ATP [cytosol] + H2O [cytosol] + 1,2-dioctadec-11-enoyl-sn-glycerol 3-phosphate [cytosol] → ADP [cytosol] + H+ [cytosol] + Phosphate [cytosol] + 1,2-dioctadec-11-enoyl-sn-glycerol 3-phosphate [periplasm] | several | - | WP_018883285.1 or WP_018886469.1 | -
Phenylacetic acid transport via sodium symport MSF | Sodium [periplasm] + Phenylacetic acid [periplasm] ⇌ Sodium [cytosol] + Phenylacetic acid [cytosol] | several | - | - | -
Phosphatidylethanolamine transport via ABC system (n-C12:0, periplasm) | ATP [cytosol] + H2O [cytosol] + Phosphatidylethanolamine (didodecanoyl, n-C12:0) [cytosol] → ADP [cytosol] + H+ [cytosol] + Phosphate [cytosol] + Phosphatidylethanolamine (didodecanoyl, n-C12:0) [periplasm] | several | - | WP_018883285.1 or WP_018886143.1 or WP_018886469.1 | -
Phosphatidylethanolamine transport via ABC system (n-C14:0, periplasm) | ATP [cytosol] + H2O [cytosol] + Phosphatidylethanolamine (ditetradecanoyl, n-C14:0) [cytosol] → ADP [cytosol] + H+ [cytosol] + Phosphate [cytosol] + Phosphatidylethanolamine (ditetradecanoyl, n-C14:0) [periplasm] | several | - | WP_018883285.1 or WP_018886469.1 | -
Phosphatidylethanolamine transport via ABC system (n-C14:1, periplasm) | ATP [cytosol] + H2O [cytosol] + Phosphatidylethanolamine (ditetradec-7-enoyl, n-C14:1) [cytosol] → ADP [cytosol] + H+ [cytosol] + Phosphate [cytosol] + Phosphatidylethanolamine (ditetradec-7-enoyl, n-C14:1) [periplasm] | several | - | WP_018883285.1 or WP_018886469.1 | -
Phosphatidylethanolamine transport via ABC system (n-C16:0, periplasm) | ATP [cytosol] + H2O [cytosol] + Phosphatidylethanolamine (dihexadecanoyl, n-C16:0) [cytosol] → ADP [cytosol] + H+ [cytosol] + Phosphate [cytosol] + Phosphatidylethanolamine (dihexadecanoyl, n-C16:0) [periplasm] | several | - | WP_018883285.1 or WP_018886143.1 or WP_018886469.1 | -
Phosphatidylethanolamine transport via ABC system (n-C16:1, periplasm) | ATP [cytosol] + H2O [cytosol] + Phosphatidylethanolamine (dihexadec-9enoyl, n-C16:1) [cytosol] → ADP [cytosol] + H+ [cytosol] + Phosphate [cytosol] + Phosphatidylethanolamine (dihexadec-9enoyl, n-C16:1) [periplasm] | several | - | WP_018883285.1 or WP_018886143.1 or WP_018886469.1 | -
Phosphatidylethanolamine transport via ABC system (n-C18:0, periplasm) | ATP [cytosol] + H2O [cytosol] + Phosphatidylethanolamine (dioctadecanoyl, n-C18:0) [cytosol] → ADP [cytosol] + H+ [cytosol] + Phosphate [cytosol] + Phosphatidylethanolamine (dioctadecanoyl, n-C18:0) [periplasm] | several | - | WP_018883285.1 or WP_018886143.1 or WP_018886469.1 | -
Phosphatidylethanolamine transport via ABC system (n-C18:1, periplasm) | ATP [cytosol] + H2O [cytosol] + Phosphatidylethanolamine (dioctadec-11-enoyl, n-C18:1) [cytosol] → ADP [cytosol] + H+ [cytosol] + Phosphate [cytosol] + Phosphatidylethanolamine (dioctadec-11-enoyl, n-C18:1) [periplasm] | several | - | WP_018883285.1 or WP_018886143.1 or WP_018886469.1 | -
Phosphatidylglycerol transport via ABC system (n-C14:0, periplasm) | ATP [cytosol] + H2O [cytosol] + Phosphatidylglycerol (ditetradecanoyl, n-C14:0) [cytosol] → ADP [cytosol] + H+ [cytosol] + Phosphate [cytosol] + Phosphatidylglycerol (ditetradecanoyl, n-C14:0) [periplasm] | several | - | WP_018883285.1 or WP_018886469.1 | -
Phosphatidylglycerol transport via ABC system (n-C14:1, periplasm) | ATP [cytosol] + H2O [cytosol] + Phosphatidylglycerol (ditetradec-7-enoyl, n-C14:1) [cytosol] → ADP [cytosol] + H+ [cytosol] + Phosphate [cytosol] + Phosphatidylglycerol (ditetradec-7-enoyl, n-C14:1) [periplasm] | several | - | WP_018883285.1 or WP_018886469.1 | -
Phosphatidylglycerol transport via ABC system (n-C16:0, periplasm) | ATP [cytosol] + H2O [cytosol] + Phosphatidylglycerol (dihexadecanoyl, n-C16:0) [cytosol] → ADP [cytosol] + H+ [cytosol] + Phosphate [cytosol] + Phosphatidylglycerol (dihexadecanoyl, n-C16:0) [periplasm] | several | - | WP_018883285.1 or WP_018886469.1 | -
Phosphatidylglycerol transport via ABC system (n-C16:1, periplasm) | ATP [cytosol] + H2O [cytosol] + Phosphatidylglycerol (dihexadec-9-enoyl, n-C16:1) [cytosol] → ADP [cytosol] + H+ [cytosol] + Phosphate [cytosol] + Phosphatidylglycerol (dihexadec-9-enoyl, n-C16:1) [periplasm] | several | - | WP_018883285.1 or WP_018886469.1 | -
Phosphatidylglycerol transport via ABC system (n-C18:0, periplasm) | ATP [cytosol] + H2O [cytosol] + Phosphatidylglycerol (dioctadecanoyl, n-C18:0) [cytosol] → ADP [cytosol] + H+ [cytosol] + Phosphate [cytosol] + Phosphatidylglycerol (dioctadecanoyl, n-C18:0) [periplasm] | several | - | WP_018883285.1 or WP_018886469.1 | -
Phosphatidylglycerol transport via ABC system (n-C18:1, periplasm) | ATP [cytosol] + H2O [cytosol] + Phosphatidylglycerol (dioctadec-11-enoyl, n-C18:1) [cytosol] → ADP [cytosol] + H+ [cytosol] + Phosphate [cytosol] + Phosphatidylglycerol (dioctadec-11-enoyl, n-C18:1) [periplasm] | several | - | WP_018883285.1 or WP_018886469.1 | -
Phosphatidylglycerophosphate transport via ABC system (n-C12:0, periplasm) | ATP [cytosol] + H2O [cytosol] + Phosphatidylglycerophosphate (didodecanoyl, n-C12:0) [cytosol] → ADP [cytosol] + H+ [cytosol] + Phosphate [cytosol] + Phosphatidylglycerophosphate (didodecanoyl, n-C12:0) [periplasm] | several | - | WP_018883285.1 or WP_018886143.1 or WP_018886469.1 | -
Phosphatidylglycerophosphate transport via ABC system (n-C14:0, periplasm) | ATP [cytosol] + H2O [cytosol] + Phosphatidylglycerophosphate (ditetradecanoyl, n-C14:0) [cytosol] → ADP [cytosol] + H+ [cytosol] + Phosphate [cytosol] + Phosphatidylglycerophosphate (ditetradecanoyl, n-C14:0) [periplasm] | several | - | WP_018883285.1 or WP_018886469.1 | -
Phosphatidylglycerophosphate transport via ABC system (n-C14:1, periplasm) | ATP [cytosol] + H2O [cytosol] + Phosphatidylglycerophosphate (ditetradec-7-enoyl, n-C14:1) [cytosol] → ADP [cytosol] + H+ [cytosol] + Phosphate [cytosol] + Phosphatidylglycerophosphate (ditetradec-7-enoyl, n-C14:1) [periplasm] | several | - | WP_018883285.1 or WP_018886469.1 | -
Phosphatidylglycerophosphate transport via ABC system (n-C16:1, periplasm) | ATP [cytosol] + H2O [cytosol] + Phosphatidylglycerophosphate (dihexadec-9-enoyl, n-C16:1) [cytosol] → ADP [cytosol] + H+ [cytosol] + Phosphate [cytosol] + Phosphatidylglycerophosphate (dihexadec-9-enoyl, n-C16:1) [periplasm] | several | - | WP_018883285.1 or WP_018886143.1 or WP_018886469.1 | -
Phosphatidylglycerophosphate transport via ABC system (n-C18:1, periplasm) | ATP [cytosol] + H2O [cytosol] + Phosphatidylglycerophosphate (dioctadec-11-enoyl, n-C18:1) [cytosol] → ADP [cytosol] + H+ [cytosol] + Phosphate [cytosol] + Phosphatidylglycerophosphate (dioctadec-11-enoyl, n-C18:1) [periplasm] | several | - | WP_018883285.1 or WP_018886143.1 or WP_018886469.1 | -
Na+/Propionate symporter (periplasm) | Sodium [periplasm] + Propionate (n-C3:0) [periplasm] → Sodium [cytosol] + Propionate (n-C3:0) [cytosol] | several | - | - | -
L-proline reversible transport via proton symport (periplasm) | H+ [periplasm] + L-Proline [periplasm] ⇌ H+ [cytosol] + L-Proline [cytosol] | several | - | WP_018883149.1 | -
Putrescine transport via ABC system (periplasm) | ATP [cytosol] + H2O [cytosol] + Putrescine [periplasm] → ADP [cytosol] + H+ [cytosol] + Phosphate [cytosol] + Putrescine [cytosol] | several | 3.6.3.31 | WP_018888096.1 | -
Putrescine transport in via proton symport | H+ [periplasm] + Putrescine [periplasm] → H+ [cytosol] + Putrescine [cytosol] | several | - | WP_018884450.1 | -
D-ribose transport via ABC system (periplasm) | ATP [cytosol] + H2O [cytosol] + D-Ribose [periplasm] → ADP [cytosol] + H+ [cytosol] + Phosphate [cytosol] + D-Ribose [cytosol] | several | 3.6.3.17 | WP_018885501.1 | -
Salicin transport via PEPPyr  periplasm | Phosphoenolpyruvate [cytosol] + Salicin [periplasm] → Pyruvate [cytosol] + Salicin 6-phosphate [cytosol] | several | - | WP_018884821.1 and WP_018886790.1 and WP_026281345.1 | -
L-serine via sodium symport (periplasm) | Sodium [periplasm] + L-Serine [periplasm] → Sodium [cytosol] + L-Serine [cytosol] | several | - | WP_018885224.1 | -
Sulfite transport via ABC system (periplasm) | ATP [cytosol] + H2O [cytosol] + Sulfite [periplasm] → ADP [cytosol] + H+ [cytosol] + Phosphate [cytosol] + Sulfite [cytosol] | several | - | WP_018886588.1 and WP_018887228.1 and WP_018887229.1 and WP_018887230.1 | -
Spermidine transport out via proton antiport (periplasm) | Spermidine [cytosol] + H+ [periplasm] → H+ [cytosol] + Spermidine [periplasm] | several | - | WP_018884108.1 and WP_018887877.1 | -
Sucrose transport via PEP:Pyr  (periplasm) | Phosphoenolpyruvate [cytosol] + Sucrose [periplasm] → Pyruvate [cytosol] + Sucrose 6-phosphate [cytosol] | several | - | WP_018882981.1 | -
Sulfoacetate transport via ABC system (periplasm) | ATP [cytosol] + H2O [cytosol] + Sulfoacetate [periplasm] → ADP [cytosol] + H+ [cytosol] + Phosphate [cytosol] + Sulfoacetate [cytosol] | several | - | - | -
L-threonine  via sodium symport (periplasm) | Sodium [periplasm] + L-Threonine [periplasm] → Sodium [cytosol] + L-Threonine [cytosol] | several | - | WP_018885224.1 | -
L-tyrosine reversible transport via proton symport (periplasm) | H+ [periplasm] + L-Tyrosine [periplasm] ⇌ H+ [cytosol] + L-Tyrosine [cytosol] | several | - | WP_018883574.1 or WP_018884547.1 | -
Uracil transport in via proton symport (periplasm) | H+ [periplasm] + Uracil [periplasm] → H+ [cytosol] + Uracil [cytosol] | several | - | WP_018887749.1 | -
Uridine transport in via proton symport (periplasm) | H+ [periplasm] + Uridine [periplasm] ⇌ H+ [cytosol] + Uridine [cytosol] | several | - | - | -
D-xylose transport via ABC system (periplasm) | ATP [cytosol] + H2O [cytosol] + D-Xylose [periplasm] → ADP [cytosol] + H+ [cytosol] + Phosphate [cytosol] + D-Xylose [cytosol] | several | - | WP_018885500.1 and WP_018885501.1 and WP_018885502.1 | -
D-xylose transport in via proton symport (periplasm) | H+ [periplasm] + D-Xylose [periplasm] → H+ [cytosol] + D-Xylose [cytosol] | several | - | WP_018885272.1 | -
L-arabinose transport via proton symport (periplasm) | L-Arabinose [periplasm] + H+ [periplasm] ⇌ L-Arabinose [cytosol] + H+ [cytosol] | several | - | - | -
L-arabinose transport via proton antiport (periplasm) | L-Arabinose [cytosol] + H+ [periplasm] → H+ [cytosol] + L-Arabinose [periplasm] | several | - | WP_018883846.1 | -
Chromate transport via ABC system (periplasm) | ATP [cytosol] + H2O [cytosol] + Chromate [periplasm] → ADP [cytosol] + H+ [cytosol] + Phosphate [cytosol] + Chromate [cytosol] | several | - | WP_018886588.1 and WP_018887228.1 and WP_018887229.1 and WP_018887230.1 | -
Chromate transport out via proton antiport (cytoplasm to periplasm) | H+ [periplasm] + Chromate [cytosol] → H+ [cytosol] + Chromate [periplasm] | several | - | WP_018886572.1 | -
L-cysteine uptake via ABC system (periplasm) | ATP [cytosol] + H2O [cytosol] + L-Cysteine [periplasm] → ADP [cytosol] + L-Cysteine [cytosol] + H+ [cytosol] + Phosphate [cytosol] | several | 3.6.3.21 | WP_018885003.1 and WP_018887078.1 and WP_018887080.1 | -
L-cysteine export via facilitated transport | L-Cysteine [cytosol] → L-Cysteine [periplasm] | several | - | WP_018887292.1 | -
Glutathione export via ABC system (cytoplasm to periplasm) | ATP [cytosol] + Reduced glutathione [cytosol] + H2O [cytosol] → ADP [cytosol] + H+ [cytosol] + Phosphate [cytosol] + Reduced glutathione [periplasm] | several | - | WP_018883290.1 | -
Reduced glutathione via ABC system (periplasm) | ATP [cytosol] + H2O [cytosol] + Reduced glutathione [periplasm] → ADP [cytosol] + Reduced glutathione [cytosol] + H+ [cytosol] + Phosphate [cytosol] | several | - | (WP_018884594.1 and WP_018884906.1 and WP_018884909.1 and WP_018885075.1) or (WP_018884594.1 and WP_018884909.1 and WP_018885075.1 and WP_018888308.1) | -
Indole transport via proton symport, irreversible (periplasm) | H+ [cytosol] + Indole [cytosol] → H+ [periplasm] + Indole [periplasm] | several | - | WP_018884172.1 | -
Indole transport via proton symport, reversible (periplasm) | H+ [periplasm] + Indole [periplasm] ⇌ H+ [cytosol] + Indole [cytosol] | several | - | - | -
L-lysine transport via ABC system (periplasm) | ATP [cytosol] + H2O [cytosol] + L-Lysine [periplasm] → ADP [cytosol] + H+ [cytosol] + L-Lysine [cytosol] + Phosphate [cytosol] | several | 3.6.3.21 | WP_018885314.1 and WP_033413370.1 | -
L-lysine transport out via proton antiport (cytoplasm to periplasm) | L-Lysine [cytosol] + H+ [periplasm] → H+ [cytosol] + L-Lysine [periplasm] | several | - | WP_018887904.1 | -
L-lysine transport in via proton symport (periplasm) | H+ [periplasm] + L-Lysine [periplasm] → H+ [cytosol] + L-Lysine [cytosol] | several | - | WP_018884021.1 | -
Melibiose transport in via symport (periplasm) | H+ [periplasm] + Melibiose [periplasm] → H+ [cytosol] + Melibiose [cytosol] | several | - | - | -
Melibiose transport in via antiport (periplasm) | Melibiose [cytosol] + H+ [periplasm] → H+ [cytosol] + Melibiose [periplasm] | several | - | WP_018883846.1 | -

Genes: WP_018887503.1, WP_018887796.1, WP_018887925.1, WP_018888306.1, WP_018884678.1, WP_018884679.1, WP_018885075.1, WP_018885076.1, WP_018885077.1, WP_018885167.1, WP_018885298.1, WP_018883846.1, WP_018885314.1, WP_033413370.1, WP_018883446.1, WP_018883249.1, WP_018884701.1, WP_018884805.1, WP_025681322.1, WP_018884800.1, WP_018886789.1, WP_018885286.1, WP_018885287.1, WP_018885288.1, WP_018886588.1, WP_018887228.1, WP_018887229.1, WP_018887230.1, WP_018886572.1, WP_018885003.1, WP_018887078.1, WP_018887080.1, WP_018887292.1, WP_026281287.1, WP_018885282.1, WP_018883574.1, WP_018885852.1, WP_018886863.1, WP_018885162.1, WP_018883044.1, WP_018883045.1, WP_018886050.1, WP_018883290.1, WP_018884594.1, WP_018884906.1, WP_018884909.1, WP_018888308.1, WP_018884547.1, WP_018884172.1, WP_018884021.1, WP_018887904.1, WP_018885036.1, WP_018884317.1, WP_018887757.1, WP_018883285.1, WP_018886469.1, WP_018886143.1, WP_018883149.1, WP_018888096.1, WP_018884450.1, WP_018885501.1, WP_018884821.1, WP_018886790.1, WP_026281345.1, WP_018885224.1, WP_018884108.1, WP_018887877.1, WP_018882981.1, WP_018887749.1, WP_018885500.1, WP_018885502.1, WP_018885272.1

Subsystem: Transport, Inner Membrane